MapMan bin: RNA biosynthesis > DNA-dependent RNA polymerase (Pol) complexes > Pol I catalytic components > subunit 1
Species: Saccharum spontaneum
Database: MapMan bin assignment (PLAZA 5.0)
Identifier: 15.1.1.1
Parent bin: RNA biosynthesis > DNA-dependent RNA polymerase (Pol) complexes > Pol I catalytic components

Genes assigned to this bin (3):
- Sspon.07G0022130-2C
- Sspon.07G0002930-2B
- Sspon.07G0002930-1A
